Peptidoglycan recycling in Nocardioides albus

Class: Cell wall biogenesis. Proteins placed by automatic annotation (unreviewed entries).

Member: anhydro-N-acetylmuramic acid kinase (EC 2.7.1.170). Genes: anmK (FHS12_002725, A0A7W5A4X9)
  1,6-anhydro-N-acetyl-beta-muramate + ATP + H2O = N-acetyl-D-muramate 6-phosphate + ADP + H(+) [RHEA:24952]
